Pathway: Fatty acid degradation - Kluyvera ascorbata
KEGG pathway kas00071
Organism: Kluyvera ascorbata (Prokaryotes > Bacteria > Enterobacteria > Kluyvera)
Projected from a reference pathway through KEGG orthologs, so not all of it need apply to this organism.
Class: Metabolism > Lipid metabolism

beta-Oxidation (module M00087, complete in this genome):
(1) Palmitoyl-CoA => trans-Hexadec-2-enoyl-CoA. Palmitoyl-CoA + FAD <=> trans-Hexadec-2-enoyl-CoA + FADH2 (R01279, EC 1.3.99.-). Catalysed by acyl-CoA dehydrogenase: fadE (KATP_36610).
(2) trans-Hexadec-2-enoyl-CoA <=> (S)-3-Hydroxyhexadecanoyl-CoA. (S)-3-Hydroxyhexadecanoyl-CoA <=> trans-Hexadec-2-enoyl-CoA + H2O (R04738, EC 4.2.1.17). Catalysed by enoyl-CoA hydratase: KATP_22140; 3-hydroxyacyl-CoA dehydrogenase / enoyl-CoA hydratase / 3-hydroxybutyryl-CoA epimerase: fadJ (KATP_13350); 3-hydroxyacyl-CoA dehydrogenase / enoyl-CoA hydratase / 3-hydroxybutyryl-CoA epimerase / enoyl-CoA isomerase: fadB (KATP_43040).
(3) (S)-3-Hydroxyhexadecanoyl-CoA <=> 3-Oxopalmitoyl-CoA. (S)-3-Hydroxyhexadecanoyl-CoA + NAD+ <=> 3-Oxopalmitoyl-CoA + NADH + H+ (R04737, EC 1.1.1.35). Catalysed by 3-hydroxyacyl-CoA dehydrogenase / enoyl-CoA hydratase / 3-hydroxybutyryl-CoA epimerase: fadJ; 3-hydroxyacyl-CoA dehydrogenase / enoyl-CoA hydratase / 3-hydroxybutyryl-CoA epimerase / enoyl-CoA isomerase: fadB.
(4) 3-Oxopalmitoyl-CoA <=> Tetradecanoyl-CoA + Acetyl-CoA. Tetradecanoyl-CoA + Acetyl-CoA <=> CoA + 3-Oxopalmitoyl-CoA (R03991, EC 2.3.1.16). Catalysed by acetyl-CoA acyltransferase: fadI (KATP_13340), fadA (KATP_43050).
(5) Tetradecanoyl-CoA => trans-Tetradec-2-enoyl-CoA. Tetradecanoyl-CoA + FAD <=> trans-Tetradec-2-enoyl-CoA + FADH2 (R03990, EC 1.3.99.-). Catalysed by acyl-CoA dehydrogenase: fadE.
(6) trans-Tetradec-2-enoyl-CoA <=> (S)-3-Hydroxytetradecanoyl-CoA. (S)-3-Hydroxytetradecanoyl-CoA <=> trans-Tetradec-2-enoyl-CoA + H2O (R04740, EC 4.2.1.17). Catalysed by enoyl-CoA hydratase: KATP_22140; 3-hydroxyacyl-CoA dehydrogenase / enoyl-CoA hydratase / 3-hydroxybutyryl-CoA epimerase: fadJ; 3-hydroxyacyl-CoA dehydrogenase / enoyl-CoA hydratase / 3-hydroxybutyryl-CoA epimerase / enoyl-CoA isomerase: fadB.
(7) (S)-3-Hydroxytetradecanoyl-CoA <=> 3-Oxotetradecanoyl-CoA. (S)-3-Hydroxytetradecanoyl-CoA + NAD+ <=> 3-Oxotetradecanoyl-CoA + NADH (R04739, EC 1.1.1.35). Catalysed by 3-hydroxyacyl-CoA dehydrogenase / enoyl-CoA hydratase / 3-hydroxybutyryl-CoA epimerase: fadJ; 3-hydroxyacyl-CoA dehydrogenase / enoyl-CoA hydratase / 3-hydroxybutyryl-CoA epimerase / enoyl-CoA isomerase: fadB.
(8) 3-Oxotetradecanoyl-CoA <=> Lauroyl-CoA + Acetyl-CoA. Lauroyl-CoA + Acetyl-CoA <=> CoA + 3-Oxotetradecanoyl-CoA (R03858, EC 2.3.1.16). Catalysed by acetyl-CoA acyltransferase: fadI, fadA.
(9) Lauroyl-CoA => 2-trans-Dodecenoyl-CoA. Lauroyl-CoA + FAD <=> 2-trans-Dodecenoyl-CoA + FADH2 (R03857, EC 1.3.99.-). Catalysed by acyl-CoA dehydrogenase: fadE.
(10) 2-trans-Dodecenoyl-CoA <=> (S)-3-Hydroxydodecanoyl-CoA. (S)-3-Hydroxydodecanoyl-CoA <=> 2-trans-Dodecenoyl-CoA + H2O (R04170, EC 4.2.1.17). Catalysed by enoyl-CoA hydratase: KATP_22140; 3-hydroxyacyl-CoA dehydrogenase / enoyl-CoA hydratase / 3-hydroxybutyryl-CoA epimerase: fadJ; 3-hydroxyacyl-CoA dehydrogenase / enoyl-CoA hydratase / 3-hydroxybutyryl-CoA epimerase / enoyl-CoA isomerase: fadB.
(11) (S)-3-Hydroxydodecanoyl-CoA <=> 3-Oxododecanoyl-CoA. (S)-3-Hydroxydodecanoyl-CoA + NAD+ <=> 3-Oxododecanoyl-CoA + NADH + H+ (R04741, EC 1.1.1.35). Catalysed by 3-hydroxyacyl-CoA dehydrogenase / enoyl-CoA hydratase / 3-hydroxybutyryl-CoA epimerase: fadJ; 3-hydroxyacyl-CoA dehydrogenase / enoyl-CoA hydratase / 3-hydroxybutyryl-CoA epimerase / enoyl-CoA isomerase: fadB.
(12) 3-Oxododecanoyl-CoA <=> Decanoyl-CoA + Acetyl-CoA. Decanoyl-CoA + Acetyl-CoA <=> CoA + 3-Oxododecanoyl-CoA (R04742, EC 2.3.1.16). Catalysed by acetyl-CoA acyltransferase: fadI, fadA.
(13) Decanoyl-CoA => trans-Dec-2-enoyl-CoA. Decanoyl-CoA + FAD <=> trans-Dec-2-enoyl-CoA + FADH2 (R04754, EC 1.3.99.-). Catalysed by acyl-CoA dehydrogenase: fadE.
(14) trans-Dec-2-enoyl-CoA <=> (S)-Hydroxydecanoyl-CoA. (S)-Hydroxydecanoyl-CoA <=> trans-Dec-2-enoyl-CoA + H2O (R04744, EC 4.2.1.17). Catalysed by enoyl-CoA hydratase: KATP_22140; 3-hydroxyacyl-CoA dehydrogenase / enoyl-CoA hydratase / 3-hydroxybutyryl-CoA epimerase: fadJ; 3-hydroxyacyl-CoA dehydrogenase / enoyl-CoA hydratase / 3-hydroxybutyryl-CoA epimerase / enoyl-CoA isomerase: fadB.
(15) (S)-Hydroxydecanoyl-CoA <=> 3-Oxodecanoyl-CoA. Reaction R04743. No gene is listed for this step.
(16) 3-Oxodecanoyl-CoA <=> Octanoyl-CoA + Acetyl-CoA. Octanoyl-CoA + Acetyl-CoA <=> CoA + 3-Oxodecanoyl-CoA (R03778, EC 2.3.1.16). Catalysed by acetyl-CoA acyltransferase: fadI, fadA.
(17) Octanoyl-CoA => trans-Oct-2-enoyl-CoA. Octanoyl-CoA + FAD <=> trans-Oct-2-enoyl-CoA + FADH2 (R03777, EC 1.3.99.-). Catalysed by acyl-CoA dehydrogenase: fadE.
(18) trans-Oct-2-enoyl-CoA <=> (S)-3-Hydroxyoctanoyl-CoA. (S)-3-Hydroxyoctanoyl-CoA <=> trans-Oct-2-enoyl-CoA + H2O (R04746, EC 4.2.1.17). Catalysed by enoyl-CoA hydratase: KATP_22140; 3-hydroxyacyl-CoA dehydrogenase / enoyl-CoA hydratase / 3-hydroxybutyryl-CoA epimerase: fadJ; 3-hydroxyacyl-CoA dehydrogenase / enoyl-CoA hydratase / 3-hydroxybutyryl-CoA epimerase / enoyl-CoA isomerase: fadB.
(19) (S)-3-Hydroxyoctanoyl-CoA <=> 3-Oxooctanoyl-CoA. (S)-3-Hydroxyoctanoyl-CoA + NAD+ <=> 3-Oxooctanoyl-CoA + NADH + H+ (R04745, EC 1.1.1.35). Catalysed by 3-hydroxyacyl-CoA dehydrogenase / enoyl-CoA hydratase / 3-hydroxybutyryl-CoA epimerase: fadJ; 3-hydroxyacyl-CoA dehydrogenase / enoyl-CoA hydratase / 3-hydroxybutyryl-CoA epimerase / enoyl-CoA isomerase: fadB.
(20) 3-Oxooctanoyl-CoA <=> Hexanoyl-CoA + Acetyl-CoA. Hexanoyl-CoA + Acetyl-CoA <=> CoA + 3-Oxooctanoyl-CoA (R04747, EC 2.3.1.16). Catalysed by acetyl-CoA acyltransferase: fadI, fadA.
(21) Hexanoyl-CoA => trans-Hex-2-enoyl-CoA. Hexanoyl-CoA + FAD <=> trans-Hex-2-enoyl-CoA + FADH2 (R04751, EC 1.3.99.-). Catalysed by acyl-CoA dehydrogenase: fadE.
(22) trans-Hex-2-enoyl-CoA <=> (S)-Hydroxyhexanoyl-CoA. (S)-Hydroxyhexanoyl-CoA <=> trans-Hex-2-enoyl-CoA + H2O (R04749, EC 4.2.1.17). Catalysed by enoyl-CoA hydratase: KATP_22140; 3-hydroxyacyl-CoA dehydrogenase / enoyl-CoA hydratase / 3-hydroxybutyryl-CoA epimerase: fadJ; 3-hydroxyacyl-CoA dehydrogenase / enoyl-CoA hydratase / 3-hydroxybutyryl-CoA epimerase / enoyl-CoA isomerase: fadB.
(23) (S)-Hydroxyhexanoyl-CoA <=> 3-Oxohexanoyl-CoA. (S)-Hydroxyhexanoyl-CoA + NAD+ <=> 3-Oxohexanoyl-CoA + NADH + H+ (R04748, EC 1.1.1.35). Catalysed by 3-hydroxyacyl-CoA dehydrogenase / enoyl-CoA hydratase / 3-hydroxybutyryl-CoA epimerase: fadJ; 3-hydroxyacyl-CoA dehydrogenase / enoyl-CoA hydratase / 3-hydroxybutyryl-CoA epimerase / enoyl-CoA isomerase: fadB.
(24) 3-Oxohexanoyl-CoA <=> Butanoyl-CoA + Acetyl-CoA. Acetyl-CoA + Butanoyl-CoA <=> CoA + 3-Oxohexanoyl-CoA (R01177, EC 2.3.1.16, 2.3.1.9). Catalysed by acetyl-CoA C-acetyltransferase: KATP_08330; acetyl-CoA acyltransferase: fadI, fadA.
(25) Butanoyl-CoA => Crotonoyl-CoA. Butanoyl-CoA + FAD <=> FADH2 + Crotonoyl-CoA (R01175, EC 1.3.99.-). Catalysed by acyl-CoA dehydrogenase: fadE.
(26) Crotonoyl-CoA <=> (S)-3-Hydroxybutanoyl-CoA. (S)-3-Hydroxybutanoyl-CoA <=> Crotonoyl-CoA + H2O (R03026, EC 4.2.1.17). Catalysed by enoyl-CoA hydratase: KATP_22140; 3-hydroxyacyl-CoA dehydrogenase / enoyl-CoA hydratase / 3-hydroxybutyryl-CoA epimerase: fadJ; 3-hydroxyacyl-CoA dehydrogenase / enoyl-CoA hydratase / 3-hydroxybutyryl-CoA epimerase / enoyl-CoA isomerase: fadB.
(27) (S)-3-Hydroxybutanoyl-CoA <=> Acetoacetyl-CoA. (S)-3-Hydroxybutanoyl-CoA + NAD+ <=> Acetoacetyl-CoA + NADH + H+ (R01975, EC 1.1.1.35). Catalysed by 3-hydroxyacyl-CoA dehydrogenase / enoyl-CoA hydratase / 3-hydroxybutyryl-CoA epimerase: fadJ; 3-hydroxyacyl-CoA dehydrogenase / enoyl-CoA hydratase / 3-hydroxybutyryl-CoA epimerase / enoyl-CoA isomerase: fadB.
(28) Acetoacetyl-CoA <=> Acetyl-CoA. 2 Acetyl-CoA <=> CoA + Acetoacetyl-CoA (R00238, EC 2.3.1.16, 2.3.1.9). Catalysed by acetyl-CoA C-acetyltransferase: KATP_08330; acetyl-CoA acyltransferase: fadI, fadA.

Further reactions:
- Hexadecanoic acid <=> Palmitoyl-CoA. ATP + Hexadecanoic acid + CoA <=> AMP + Palmitoyl-CoA + Diphosphate (R01280, EC 6.2.1.3). Catalysed by long-chain-fatty-acid---CoA ligase: KATP_26090.
- (S)-3-Hydroxybutanoyl-CoA <=> (R)-3-Hydroxybutanoyl-CoA (R03276, EC 5.1.2.3). Catalysed by 3-hydroxyacyl-CoA dehydrogenase / enoyl-CoA hydratase / 3-hydroxybutyryl-CoA epimerase: fadJ; 3-hydroxyacyl-CoA dehydrogenase / enoyl-CoA hydratase / 3-hydroxybutyryl-CoA epimerase / enoyl-CoA isomerase: fadB.
- Acyl-carrier protein + Long-chain fatty acid <=> Long-chain acyl-[acyl-carrier protein]. ATP + Long-chain fatty acid + Acyl-carrier protein <=> AMP + Diphosphate + Long-chain acyl-[acyl-carrier protein] (R01406, EC 6.2.1.20). Catalysed by acyl-[acyl-carrier-protein]-phospholipid O-acyltransferase / long-chain-fatty-acid--[acyl-carrier-protein] ligase: aas (KATP_08580).
- cis,cis-3,6-Dodecadienoyl-CoA <=> trans,cis-Lauro-2,6-dienoyl-CoA (R04756, EC 5.3.3.8). Catalysed by 3-hydroxyacyl-CoA dehydrogenase / enoyl-CoA hydratase / 3-hydroxybutyryl-CoA epimerase / enoyl-CoA isomerase: fadB.
- Primary alcohol <=> Aldehyde. Primary alcohol + NAD+ <=> Aldehyde + NADH + H+ (R00623, EC 1.1.1.1). Catalysed by S-(hydroxymethyl)glutathione dehydrogenase / alcohol dehydrogenase: KATP_20430, KATP_49630; acetaldehyde dehydrogenase / alcohol dehydrogenase: KATP_18750; alcohol dehydrogenase, propanol-preferring: KATP_22490; alcohol dehydrogenase: KATP_01640, KATP_44520.
- Aldehyde <=> Fatty acid. Aldehyde + NAD+ + H2O <=> Fatty acid + NADH + H+ (R00631, EC 1.2.1.3). Catalysed by aldehyde dehydrogenase (NAD+): KATP_13710.
- Oxidized rubredoxin => Reduced rubredoxin. 2 Reduced rubredoxin + NAD+ + H+ <=> 2 Oxidized rubredoxin + NADH (R02000, EC 1.18.1.3). Catalysed by 3-phenylpropionate/trans-cinnamate dioxygenase ferredoxin reductase component: KATP_07620, hcaD (KATP_11270).

Modules complete in this genome:
- beta-Oxidation, acyl-CoA synthesis (M00086)
- beta-Oxidation (M00087)
